UDP-alpha-D-xylose biosynthesis in Operophtera brumata

Class: Nucleotide-sugar biosynthesis. Proteins placed by automatic annotation (unreviewed entries).

Other members. Genes: OBRU01_26366 (A0A0L7K3F0)
